# Epidermal growth factor receptor (Egfr, UniProt Q01279)

Organism: Mus musculus
EC: 2.7.10.1
Copies in the complex: 2

## Function
Receptor tyrosine kinase binding ligands of the EGF family and activating several signaling cascades to convert extracellular cues into appropriate cellular responses (PubMed:8404850). Known ligands include EGF, TGFA/TGF-alpha, AREG, epigen/EPGN, BTC/betacellulin, epiregulin/EREG and HBEGF/heparin-binding EGF. Ligand binding triggers receptor homo- and/or heterodimerization and autophosphorylation on key cytoplasmic residues. The phosphorylated receptor recruits adapter proteins like GRB2 which in turn activates complex downstream signaling cascades. Activates at least 4 major downstream signaling cascades including the RAS-RAF-MEK-ERK, PI3 kinase-AKT, PLCgamma-PKC and STATs modules. May also activate the NF-kappa-B signaling cascade. Also directly phosphorylates other proteins like RGS16, activating its GTPase activity and probably coupling the EGF receptor signaling to the G protein-coupled receptor signaling. Also phosphorylates MUC1 and increases its interaction with SRC and CTNNB1/beta-catenin (By similarity). Plays a role in enhancing learning and memory performance (PubMed:20639532).

## Regulation
pro-epidermal growth factor activates (+) Epidermal growth factor receptor
Epidermal growth factor receptor activates (+) Tyrosine-protein kinase JAK1
Epidermal growth factor receptor activates (+) Growth factor receptor-bound protein 2
Epidermal growth factor receptor activates (+) SHC-transforming protein 1
Epidermal growth factor receptor activates (+) Son of sevenless homolog 1
Epidermal growth factor receptor activates (+) Ras GTPase-activating protein 1
Proheparin-binding EGF-like growth factor activates (+) Epidermal growth factor receptor